IMP biosynthesis via de novo pathway in Thiorhodococcus mannitoliphagus

Class: Purine metabolism. Proteins placed by automatic annotation (unreviewed entries).

Sub-pathway: IMP from 5-formamido-1-(5-phospho-D-ribosyl)imidazole-4-carboxamide
Step 1 of 1: IMP cyclohydrolase (EC 3.5.4.10); phosphoribosylaminoimidazolecarboxamide formyltransferase (EC 2.1.2.3). Genes: purH (G3480_08705, A0A6P1DUL8)
  IMP + H2O = 5-formamido-1-(5-phospho-D-ribosyl)imidazole-4-carboxamide [RHEA:18445]
  (6R)-10-formyltetrahydrofolate + 5-amino-1-(5-phospho-beta-D-ribosyl)imidazole-4-carboxamide = 5-formamido-1-(5-phospho-D-ribosyl)imidazole-4-carboxamide + (6S)-5,6,7,8-tetrahydrofolate [RHEA:22192]

Sub-pathway: N(1)-(5-phospho-D-ribosyl)glycinamide from 5-phospho-alpha-D-ribose 1-diphosphate
Step 1 of 2: amidophosphoribosyltransferase (EC 2.4.2.14). Genes: purF (G3480_09465, A0A6P1DY61)
  5-phospho-beta-D-ribosylamine + L-glutamate + diphosphate = 5-phospho-alpha-D-ribose 1-diphosphate + L-glutamine + H2O [RHEA:14905]
Step 2 of 2: phosphoribosylamine--glycine ligase (EC 6.3.4.13). Genes: purD (G3480_08695, A0A6P1DXE3)
  5-phospho-beta-D-ribosylamine + glycine + ATP = N(1)-(5-phospho-beta-D-ribosyl)glycinamide + ADP + phosphate + H(+) [RHEA:17453]

Sub-pathway: N(2)-formyl-N(1)-(5-phospho-D-ribosyl)glycinamide from N(1)-(5-phospho-D-ribosyl)glycinamide (10-formyl THF route)
Step 1 of 1: phosphoribosylglycinamide formyltransferase 1 (EC 2.1.2.2). Genes: purN (G3480_19800, A0A6P1E3C0)
  N(1)-(5-phospho-beta-D-ribosyl)glycinamide + (6R)-10-formyltetrahydrofolate = N(2)-formyl-N(1)-(5-phospho-beta-D-ribosyl)glycinamide + (6S)-5,6,7,8-tetrahydrofolate + H(+) [RHEA:15053]

Sub-pathway: N(2)-formyl-N(1)-(5-phospho-D-ribosyl)glycinamide from N(1)-(5-phospho-D-ribosyl)glycinamide (formate route)
Step 1 of 1: phosphoribosylglycinamide formyltransferase 2 (EC 6.3.1.21). Genes: purT (G3480_26175, A0A6P1E3P9)
  N(1)-(5-phospho-beta-D-ribosyl)glycinamide + formate + ATP = N(2)-formyl-N(1)-(5-phospho-beta-D-ribosyl)glycinamide + ADP + phosphate + H(+) [RHEA:24829]

Sub-pathway: 5-amino-1-(5-phospho-D-ribosyl)imidazole from N(2)-formyl-N(1)-(5-phospho-D-ribosyl)glycinamide
Step 1 of 2: phosphoribosylformylglycinamidine synthase (EC 6.3.5.3). Genes: purL (G3480_08995, A0A6P1DTB0)
  N(2)-formyl-N(1)-(5-phospho-beta-D-ribosyl)glycinamide + L-glutamine + ATP + H2O = 2-formamido-N(1)-(5-O-phospho-beta-D-ribosyl)acetamidine + L-glutamate + ADP + phosphate + H(+) [RHEA:17129]
Step 2 of 2: phosphoribosylformylglycinamidine cyclo-ligase (EC 6.3.3.1). Genes: purM (G3480_19795, A0A6P1DZP9)
  2-formamido-N(1)-(5-O-phospho-beta-D-ribosyl)acetamidine + ATP = 5-amino-1-(5-phospho-beta-D-ribosyl)imidazole + ADP + phosphate + H(+) [RHEA:23032]

Sub-pathway: 5-amino-1-(5-phospho-D-ribosyl)imidazole-4-carboxylate from 5-amino-1-(5-phospho-D-ribosyl)imidazole (N5-CAIR route)
Step 1 of 2: 5-(carboxyamino)imidazole ribonucleotide synthase (EC 6.3.4.18). Genes: purK (G3480_00645, A0A6P1DPL3)
  5-amino-1-(5-phospho-beta-D-ribosyl)imidazole + hydrogencarbonate + ATP = 5-carboxyamino-1-(5-phospho-D-ribosyl)imidazole + ADP + phosphate + 2 H(+) [RHEA:19317]
Step 2 of 2: 5-(carboxyamino)imidazole ribonucleotide mutase (EC 5.4.99.18). Genes: purE (G3480_00650, A0A6P1DS66)
  5-carboxyamino-1-(5-phospho-D-ribosyl)imidazole + H(+) = 5-amino-1-(5-phospho-D-ribosyl)imidazole-4-carboxylate [RHEA:13193]

Sub-pathway: 5-amino-1-(5-phospho-D-ribosyl)imidazole-4-carboxamide from 5-amino-1-(5-phospho-D-ribosyl)imidazole-4-carboxylate
Step 1 of 2: phosphoribosylaminoimidazolesuccinocarboxamide synthase (EC 6.3.2.6). Genes: purC (G3480_22950, A0A6P1E1C7)
  5-amino-1-(5-phospho-D-ribosyl)imidazole-4-carboxylate + L-aspartate + ATP = (2S)-2-[5-amino-1-(5-phospho-beta-D-ribosyl)imidazole-4-carboxamido]succinate + ADP + phosphate + 2 H(+) [RHEA:22628]
Step 2 of 2: adenylosuccinate lyase (EC 4.3.2.2). Genes: purB (G3480_01425, A0A6P1DL80)
  (2S)-2-[5-amino-1-(5-phospho-beta-D-ribosyl)imidazole-4-carboxamido]succinate = 5-amino-1-(5-phospho-beta-D-ribosyl)imidazole-4-carboxamide + fumarate [RHEA:23920]
  N(6)-(1,2-dicarboxyethyl)-AMP = fumarate + AMP [RHEA:16853]
